Organism: Saccharicrinis carchari. Proteins placed by automatic annotation (unreviewed entries).

Sub-pathway: D-glyceraldehyde 3-phosphate and glycerone phosphate from D-glucose
Step 2 of 4: glucose-6-phosphate isomerase (EC 5.3.1.9). Genes: pgi (SAMN06265379_105218, A0A521DIA6)
  alpha-D-glucose 6-phosphate = beta-D-fructose 6-phosphate [RHEA:11816]
Step 3 of 4: diphosphate--fructose-6-phosphate 1-phosphotransferase (EC 2.7.1.90). Genes: pfp (SAMN06265379_10650, A0A521DMY8)
  beta-D-fructose 6-phosphate + diphosphate = beta-D-fructose 1,6-bisphosphate + phosphate + H(+) [RHEA:13613]
Step 3 of 4: 6-phosphofructokinase (EC 2.7.1.11). Genes: pfkA (SAMN06265379_103156, A0A521CHR8), pfkA (SAMN06265379_10524, A0A521DBR3)
  beta-D-fructose 6-phosphate + ATP = beta-D-fructose 1,6-bisphosphate + ADP + H(+) [RHEA:16109]
Step 4 of 4: fructose-bisphosphate aldolase (EC 4.1.2.13). Genes: SAMN06265379_107154 (A0A521E317)
  beta-D-fructose 1,6-bisphosphate = D-glyceraldehyde 3-phosphate + dihydroxyacetone phosphate [RHEA:14729]

Sub-pathway: D-glyceraldehyde 3-phosphate from glycerone phosphate
Step 1 of 1: triose-phosphate isomerase (EC 5.3.1.1). Genes: tpiA (SAMN06265379_101608, A0A521B208)
  D-glyceraldehyde 3-phosphate = dihydroxyacetone phosphate [RHEA:18585]

Sub-pathway: pyruvate from D-glyceraldehyde 3-phosphate
Step 2 of 5: phosphoglycerate kinase (EC 2.7.2.3). Genes: pgk (SAMN06265379_102149, A0A521BWL3)
  (2R)-3-phosphoglycerate + ATP = (2R)-3-phospho-glyceroyl phosphate + ADP [RHEA:14801]
Step 3 of 5: phosphoglycerate mutase (2,3-diphosphoglycerate-dependent) (EC 5.4.2.11); phosphoglycerate mutase (2,3-diphosphoglycerate-independent) (EC 5.4.2.12). Genes: gpmI (SAMN06265379_102165, A0A521BYW0)
  (2R)-2-phosphoglycerate = (2R)-3-phosphoglycerate [RHEA:15901]
Step 4 of 5: phosphopyruvate hydratase (EC 4.2.1.11). Genes: eno (SAMN06265379_11156, A0A521EU98)
  (2R)-2-phosphoglycerate = phosphoenolpyruvate + H2O [RHEA:10164]
Step 5 of 5: pyruvate kinase (EC 2.7.1.40). Genes: SAMN06265379_101260 (A0A521AMH6), SAMN06265379_101320 (A0A521AQ21)
  pyruvate + ATP = phosphoenolpyruvate + ADP + H(+) [RHEA:18157]

Not placed at a step:
Other members. Genes: SAMN06265379_101235 (A0A521ALN1), SAMN06265379_101559 (A0A521B0F3)

Pathway: glycolysis (carbohydrate degradation) in Saccharicrinis carchari.
